EMBL GEMs Streptomyces uncialis DCA2648: Lipids
Organism: Streptomyces uncialis DCA2648
6 reactions and 6 genes.
The model file names no subsystems; reactions are grouped by the subsystem or pathway that their identifiers have in BiGG, VMH, KEGG or MetaCyc, so a group may be only a fragment of its pathway.

- Acetyl-CoA + Decanoyl CoA ⇌ 3-Oxododecanoyl-CoA + CoA in the cytosol. Acetyl CoA C acyltransferase  decanoyl CoA (EC 2.3.1.16), encoded by OG711_RS16090.
- Acetyl-CoA + Dodecanoyl CoA n C120CoA ⇌ 3-Oxotetradecanoyl-CoA + CoA in the cytosol. Acetyl CoA C acyltransferase  dodecanoyl CoA, encoded by OG711_RS16090.
- O2 + 2 2-Methylbutanoyl-CoA → 2 H2O + 2 Trans-2-Methylbut-2-enoyl-CoA in the cytosol. Acyl CoA dehydrogenase  2 methylbutnoyl CoA (EC 1.3.99.2), encoded by WP_073785937.1 or OG711_RS25630.
- NAD+ + Decanoyl CoA ⇌ Trans-Dec-2-enoyl-CoA + H+ + NADH in the cytosol. Acyl CoA dehydrogenase  decanoyl CoA (EC 1.1.1, 1.3.99.3), encoded by WP_073783926.1.
- NAD+ + Dodecanoyl CoA n C120CoA ⇌ H+ + NADH + Trans Dodec 2 enoyl CoA in the cytosol. Acyl CoA dehydrogenase  dodecanoyl CoA, encoded by WP_073783926.1.
- Acetyl-CoA + 17 H+ + 6 Malonyl-CoA + 12 NADPH → 6 CO2 + 7 CoA + 5 H2O + 12 NADP+ + Tetradecanoate (n-C14:0) in the cytosol. B-ketoacyl synthetase (n-C14:0) (EC 2.3.1.41), encoded by fabF and WP_079184436.1.

Genes: OG711_RS16090, WP_073785937.1, OG711_RS25630, WP_073783926.1, fabF, WP_079184436.1